Organism: Rhizobium sophorae. Proteins placed by automatic annotation (unreviewed entries).

Member: glucose-1-phosphate adenylyltransferase (EC 2.7.7.27). Genes: glgC (G9X64_18225, A0A7Y3WFP3)
  alpha-D-glucose 1-phosphate + ATP + H(+) = ADP-alpha-D-glucose + diphosphate [RHEA:12120]
Member: starch synthase (EC 2.4.1.21). Genes: glgA (G9X64_18220, A0A7Y3WFZ6)
  [(1->4)-alpha-D-glucosyl](n) + ADP-alpha-D-glucose = [(1->4)-alpha-D-glucosyl](n+1) + ADP + H(+) [RHEA:18189]
Other members. Genes: glgB (G9X64_02780, A0A7Y3WCK3), glgB (G9X64_18230, A0A7Y3WFR4)

Pathway: glycogen biosynthesis (glycan biosynthesis) in Rhizobium sophorae.
